pyrimidine conversions in Frankia sp.
Subsystem of Frankia_sp._Ccl3_SEED_model (yw595/SEED), a genome-scale metabolic model of Frankia sp.. It holds 19 reactions and 14 genes.

- ATP + dTMP <-> ADP + dTDP in the cytosol. ATP:dTMP phosphotransferase (EC 2.7.4.9), encoded by (peg.298) or (peg.3855) or (peg.4257).
- ATP + dTDP <-> ADP + TTP in the cytosol. ATP:nucleoside-diphosphate phosphatransferase (EC 2.7.4.6), encoded by peg.1193.
- ATP + CMP <-> ADP + CDP in the cytosol. ATP:CMP phosphotransferase (EC 2.7.4.14, 2.7.4.25), encoded by (peg.1438) or (peg.2353).
- ATP + CDP <-> ADP + CTP in the cytosol. ATP:nucleoside-diphosphate phosphatransferase (EC 2.7.4.6), encoded by peg.1193.
- ATP + NH3 + UTP <-> ADP + Phosphate + CTP + 2 H+ in the cytosol. UTP:ammonia ligase(ADP-forming) (EC 6.3.4.2), encoded by peg.3119.
- H2O + CTP + H+ -> NH3 + UTP in the cytosol. CTP aminohydrolase (EC 3.5.4.13), encoded by peg.4300.
- H2O + ATP + L-Glutamine + UTP -> ADP + Phosphate + L-Glutamate + CTP + 2 H+ in the cytosol. UTP:ammonia ligase(ADP-forming) (EC 6.3.4.2), encoded by peg.3119.
- ATP + UDP <-> ADP + UTP in the cytosol. ATP:nucleoside-diphosphate phosphatransferase (EC 2.7.4.6), encoded by peg.1193.
- ATP + IDP <-> ADP + ITP in the cytosol. ATP:nucleoside-diphosphate phosphatransferase (EC 2.7.4.6), encoded by peg.1193.
- H2O + H+ + Deoxycytidine -> NH3 + Deoxyuridine in the cytosol. Deoxycytidine aminohydrolase (EC 3.5.4.5), encoded by peg.673.
- Phosphate + H+ + Deoxyuridine <-> Uracil + deoxyribose-1-phosphate in the cytosol. deoxyuridine:orthophosphate 2-deoxy-D-ribosyltransferase (EC 2.4.2.1), encoded by peg.680.
- Uracil + PRPP -> PPi + UMP in the cytosol. UMP:pyrophosphate phosphoribosyltransferase (EC 2.4.2.9), encoded by peg.3165.
- Phosphate + H+ + Thymidine <-> Thymine + deoxyribose-1-phosphate in the cytosol. Thymidine:orthophosphate deoxyribosyltransferase (EC 2.4.2.2, 2.4.2.4), encoded by peg.674.
- NADPH + H+ + trdox <-> NADP + trdrd in the cytosol. TRDR (EC 1.8.1.9), encoded by (peg.4487) or (peg.519).
- H2O + H+ + Cytidine -> NH3 + Uridine in the cytosol. Cytidine aminohydrolase (EC 3.5.4.5), encoded by peg.673.
- ATP + dCMP <-> ADP + dCDP in the cytosol. ATP:CMP phosphotransferase (EC 2.7.4.14, 2.7.4.25), encoded by (peg.1438) or (peg.2353).
- ATP + dCDP <-> ADP + dCTP in the cytosol. ATP:nucleoside-diphosphate phosphatransferase (EC 2.7.4.6), encoded by peg.1193.
- H2O + H+ + dCTP -> NH3 + dUTP in the cytosol. dCTP aminohydrolase (EC 3.5.4.13), encoded by peg.4300.
- ATP + dUDP <-> ADP + dUTP in the cytosol. ATP:nucleoside-diphosphate phosphatransferase (EC 2.7.4.6), encoded by peg.1193.

Genes: peg.298, peg.3855, peg.4257, peg.1438, peg.2353, peg.1193, peg.673, peg.4487, peg.519, peg.674, peg.4300, peg.3119, peg.3165, peg.680